Organism: Paracoccus onubensis. Proteins placed by automatic annotation (unreviewed entries).

Member: anhydro-N-acetylmuramic acid kinase (EC 2.7.1.170). Genes: anmK (D3P04_04520, A0A418T4Q1)
  1,6-anhydro-N-acetyl-beta-muramate + ATP + H2O = N-acetyl-D-muramate 6-phosphate + ADP + H(+) [RHEA:24952]

Pathway: peptidoglycan recycling (cell wall biogenesis) in Paracoccus onubensis.
